Organism: Malus domestica
Source: MapMan bin assignment (PLAZA 5.0)

Genes assigned to this bin (1):
- MD04G1007300

MapMan bin: Protein modification > lipidation > Cys-linked prenylation > type-I protein prenyltransferase heterodimer > subunit alpha
Identifier: 18.3.2.1.1
Parent bin: Protein modification > lipidation > Cys-linked prenylation > type-I protein prenyltransferase heterodimer
